CTP biosynthesis via de novo pathway in Sediminivirga luteola

Class: Pyrimidine metabolism. Proteins placed by automatic annotation (unreviewed entries).

Sub-pathway: UDP from UMP (UMPK route)
Step 1 of 1: UMP kinase (EC 2.7.4.22). Genes: pyrH (GCM10011333_31480, A0A8J2XLW2)
  UMP + ATP = UDP + ADP [RHEA:24400]

Sub-pathway: CTP from UDP
Step 2 of 2: CTP synthase (glutamine hydrolyzing) (EC 6.3.4.2). Genes: pyrG (GCM10011333_29180, A0A8J2U0F1)
  UTP + L-glutamine + ATP + H2O = CTP + L-glutamate + ADP + phosphate + 2 H(+) [RHEA:26426]
  UTP + NH4(+) + ATP = CTP + ADP + phosphate + 2 H(+) [RHEA:16597]
  L-glutamine + H2O = L-glutamate + NH4(+) [RHEA:15889]
